A KEGG organism pathway
Organism: Micromonospora tulbaghiae (Prokaryotes > Bacteria > Actinomycetota > Micromonospora)
Projected from a reference pathway through KEGG orthologs, so not all of it need apply to this organism.

## Reaction sequence 1
1. Phosphatidate => CDP-diacylglycerol. CTP + Phosphatidate <=> Diphosphate + CDP-diacylglycerol (R01799, EC 2.7.7.41). Catalysed by phosphatidate cytidylyltransferase: CSH63_17170.
2. CDP-diacylglycerol => Phosphatidylserine. CDP-diacylglycerol + L-Serine <=> CMP + Phosphatidylserine (R01800, EC 2.7.8.8). Catalysed by CDP-diacylglycerol---serine O-phosphatidyltransferase: CSH63_30400.
3. Phosphatidylserine => Phosphatidylethanolamine. Phosphatidylserine <=> Phosphatidylethanolamine + CO2 (R02055, EC 4.1.1.65). Catalysed by phosphatidylserine decarboxylase: CSH63_30405.

## Further reactions
* 1,2-Diacyl-sn-glycerol => Phosphatidate. ATP + 1,2-Diacyl-sn-glycerol <=> ADP + Phosphatidate (R02240, EC 2.7.1.107). Catalysed by diacylglycerol kinase (ATP): CSH63_08300, CSH63_08480, CSH63_10265.
* sn-Glycero-3-phosphocholine => sn-Glycerol 3-phosphate + Choline. sn-Glycero-3-phosphocholine + H2O <=> Choline + sn-Glycerol 3-phosphate (R01030, EC 3.1.4.46). Catalysed by glycerophosphoryl diester phosphodiesterase: CSH63_09235, CSH63_26560, CSH63_29420.
* sn-Glycerol 3-phosphate <=> Glycerone phosphate. sn-Glycerol 3-phosphate + NAD+ <=> Glycerone phosphate + NADH + H+ (R00842, EC 1.1.1.94). Catalysed by glycerol-3-phosphate dehydrogenase (NAD(P)+): CSH63_17535.
* 1-Acyl-sn-glycerol 3-phosphate => Phosphatidate. Phosphatidate + CoA <=> 1-Acyl-sn-glycerol 3-phosphate + Acyl-CoA (R02241, EC 2.3.1.51). Catalysed by 1-acyl-sn-glycerol-3-phosphate acyltransferase: CSH63_01995, CSH63_17540, CSH63_33705.
* Glycerone phosphate => sn-Glycerol 1-phosphate. sn-Glycerol 1-phosphate + NAD+ <=> Glycerone phosphate + NADH + H+ (R05679, EC 1.1.1.261). Catalysed by glycerol-1-phosphate dehydrogenase [NAD(P)+]: CSH63_26675.
* Glycerone phosphate => sn-Glycerol 1-phosphate. sn-Glycerol 1-phosphate + NADP+ <=> Glycerone phosphate + NADPH + H+ (R05680, EC 1.1.1.261). Catalysed by glycerol-1-phosphate dehydrogenase [NAD(P)+]: CSH63_26675.
* sn-Glycerol 3-phosphate <=> Glycerone phosphate. sn-Glycerol 3-phosphate + NADP+ <=> Glycerone phosphate + NADPH + H+ (R00844, EC 1.1.1.94). Catalysed by glycerol-3-phosphate dehydrogenase (NAD(P)+): CSH63_17535.
* sn-Glycerol 3-phosphate <=> Glycerone phosphate. sn-Glycerol 3-phosphate + FAD <=> Glycerone phosphate + FADH2 (R00848, EC 1.1.5.3). Catalysed by glycerol-3-phosphate dehydrogenase: CSH63_28605.
* sn-Glycero-3-phosphoethanolamine => Ethanolamine + sn-Glycerol 3-phosphate. sn-Glycero-3-phosphoethanolamine + H2O <=> Ethanolamine + sn-Glycerol 3-phosphate (R01470, EC 3.1.4.46). Catalysed by glycerophosphoryl diester phosphodiesterase: CSH63_09235, CSH63_26560, CSH63_29420.
* CDP-diacylglycerol => Phosphatidylglycerophosphate. CDP-diacylglycerol + sn-Glycerol 3-phosphate <=> CMP + Phosphatidylglycerophosphate (R01801, EC 2.7.8.5). Catalysed by CDP-diacylglycerol---glycerol-3-phosphate 3-phosphatidyltransferase: pgsA (CSH63_16730).
* CDP-diacylglycerol + Phosphatidylglycerol => Cardiolipin. Phosphatidylglycerol + CDP-diacylglycerol <=> Cardiolipin + CMP (R02030, EC 2.7.8.41). Catalysed by cardiolipin synthase (CMP-forming): CSH63_08970.

This pathway is Glycerophospholipid metabolism - Micromonospora tulbaghiae.
KEGG pathway mtua00564
Class: Metabolism > Lipid metabolism

## Modules complete in this genome
* Phosphatidylethanolamine (PE) biosynthesis, PA => PS => PE (M00093)
